Pathway: Pyrimidine metabolism - Metarhizium acridum
KEGG pathway maw00240
Organism: Metarhizium acridum (Eukaryotes > Fungi > Ascomycetes > Sordariomycetes)
Derived from the reference map by orthology, which does not show that the pathway is active here.
Class: Metabolism > Nucleotide metabolism

## De novo pyrimidine biosynthesis, glutamine (+ PRPP) => UMP (module M00051, complete in this genome)
Step 1: L-Glutamine => Carbamoyl phosphate. 2 ATP + L-Glutamine + HCO3- + H2O <=> 2 ADP + Orthophosphate + L-Glutamate + Carbamoyl phosphate (R00575, EC 6.3.5.5). Catalysed by carbamoyl-phosphate synthase large subunit: CPA2_1 (19248463); carbamoyl-phosphate synthase small subunit: CPA1_2 (90964050); carbamoyl-phosphate synthase / aspartate carbamoyltransferase: URA2_1 (19250694).
Step 2: Carbamoyl phosphate => N-Carbamoyl-L-aspartate. Carbamoyl phosphate + L-Aspartate <=> Orthophosphate + N-Carbamoyl-L-aspartate (R01397, EC 2.1.3.2). Catalysed by carbamoyl-phosphate synthase / aspartate carbamoyltransferase: URA2_1.
Step 3: N-Carbamoyl-L-aspartate <=> (S)-Dihydroorotate. (S)-Dihydroorotate + H2O <=> N-Carbamoyl-L-aspartate (R01993, EC 3.5.2.3). Catalysed by dihydroorotase: URA4_1 (19249086).
Step 4: (S)-Dihydroorotate <=> Orotate. (S)-Dihydroorotate + Fumarate <=> Orotate + Succinate (R01867, EC 1.3.98.1). Catalysed by dihydroorotate dehydrogenase (fumarate): URA1_1 (90961885). Alternatively: (S)-Dihydroorotate + Quinone <=> Orotate + Hydroquinone (R01868, EC 1.3.5.2). Catalysed by dihydroorotate dehydrogenase: URA9_1 (19248259).
Step 5: Orotate + 5-Phospho-alpha-D-ribose 1-diphosphate <=> Orotidine 5'-phosphate. Orotidine 5'-phosphate + Diphosphate <=> Orotate + 5-Phospho-alpha-D-ribose 1-diphosphate (R01870, EC 2.4.2.10). Catalysed by orotate phosphoribosyltransferase: URA5 (19245041); uridine monophosphate synthetase: URA3_4 (19251548).
Step 6: Orotidine 5'-phosphate => UMP. Orotidine 5'-phosphate <=> UMP + CO2 (R00965, EC 4.1.1.23). Catalysed by orotidine-5'-phosphate decarboxylase: URA3_2 (19250064); uridine monophosphate synthetase: URA3_4.

## Pyrimidine ribonucleotide biosynthesis, UMP => UDP/UTP,CDP/CTP (module M00052, complete in this genome)
Step 1: UMP <=> UDP. ATP + UMP <=> ADP + UDP (R00158, EC 2.7.4.14). Catalysed by UMP-CMP kinase: URA6 (19245369).
Step 2: UDP <=> UTP. ATP + UDP <=> ADP + UTP (R00156, EC 2.7.4.6). Catalysed by nucleoside-diphosphate kinase: ndk1_1 (19252177).
Step 3: UTP => CTP. ATP + UTP + Ammonia <=> ADP + Orthophosphate + CTP (R00571, EC 6.3.4.2). Catalysed by CTP synthase: URA7_2 (19253921). Alternatively: ATP + UTP + L-Glutamine + H2O <=> ADP + Orthophosphate + CTP + L-Glutamate (R00573, EC 6.3.4.2). Catalysed by CTP synthase: URA7_2.
Step 4: CTP <=> CDP. ATP + CDP <=> ADP + CTP (R00570, EC 2.7.4.6). Catalysed by nucleoside-diphosphate kinase: ndk1_1.

## Deoxyribonucleotide biosynthesis, ADP/GDP/CDP/UDP => dATP/dGTP/dCTP/dUTP (module M00053, complete in this genome)
Step 1: ADP => dADP. dADP + Thioredoxin disulfide + H2O <=> Thioredoxin + ADP (R02017, EC 1.17.4.1). Catalysed by ribonucleoside-diphosphate reductase subunit M1: RNR1 (19249913); ribonucleoside-diphosphate reductase subunit M2: RNR2_1 (19252633).
Step 2: dADP => dATP. ATP + dADP <=> ADP + dATP (R01137, EC 2.7.4.6). Catalysed by nucleoside-diphosphate kinase: ndk1_1.
Step 3: New starting compound: GDP => dGDP. dGDP + Thioredoxin disulfide + H2O <=> GDP + Thioredoxin (R02019, EC 1.17.4.1). Catalysed by ribonucleoside-diphosphate reductase subunit M1: RNR1; ribonucleoside-diphosphate reductase subunit M2: RNR2_1.
Step 4: dGDP => dGTP. ATP + dGDP <=> ADP + dGTP (R01857, EC 2.7.4.6). Catalysed by nucleoside-diphosphate kinase: ndk1_1.
Step 5: New starting compound: CDP => dCDP. dCDP + Thioredoxin disulfide + H2O <=> Thioredoxin + CDP (R02024, EC 1.17.4.1). Catalysed by ribonucleoside-diphosphate reductase subunit M1: RNR1; ribonucleoside-diphosphate reductase subunit M2: RNR2_1.
Step 6: dCDP <=> dCTP. ATP + dCDP <=> ADP + dCTP (R02326, EC 2.7.4.6). Catalysed by nucleoside-diphosphate kinase: ndk1_1.
Step 7: New starting compound: UDP => dUDP. dUDP + Thioredoxin disulfide + H2O <=> Thioredoxin + UDP (R02018, EC 1.17.4.1). Catalysed by ribonucleoside-diphosphate reductase subunit M1: RNR1; ribonucleoside-diphosphate reductase subunit M2: RNR2_1.
Step 8: dUDP <=> dUTP. ATP + dUDP <=> ADP + dUTP (R02331, EC 2.7.4.6). Catalysed by nucleoside-diphosphate kinase: ndk1_1.

## Pyrimidine deoxyribonucleotide biosynthesis, UDP => dTTP (module M00938, partly present)
Step 1: UDP => dUDP. Reaction R02018 (RNR1, RNR2_1), as in step 7 of module M00053.
Step 2: dUDP <=> dUTP. Reaction R02331 (ndk1_1), as in step 8 of module M00053.
Step 3: dUTP => dUMP. Reaction R02100. No gene is listed for this step.
Step 4: dUMP => dTMP. dUMP + 5,10-Methylenetetrahydrofolate <=> Dihydrofolate + dTMP (R02101, EC 2.1.1.45). Catalysed by thymidylate synthase: TMP1_1 (19244843).
Step 5: dTMP => dTDP. ATP + dTMP <=> ADP + dTDP (R02094, EC 2.7.4.9). Catalysed by dTMP kinase: CDC8_2 (19251114).
Step 6: dTDP <=> dTTP. ATP + dTDP <=> ADP + dTTP (R02093, EC 2.7.4.6). Catalysed by nucleoside-diphosphate kinase: ndk1_1.

## Further reactions
3-Oxopropanoate => 3-Hydroxypropanoate. 3-Hydroxypropanoate + NADP+ <=> 3-Oxopropanoate + NADPH + H+ (R09289, EC 1.1.1.-). Catalysed by 3-hydroxy acid dehydrogenase / malonic semialdehyde reductase: J3458_005314 (19252503).
Uracil => UMP. UMP + Diphosphate <=> Uracil + 5-Phospho-alpha-D-ribose 1-diphosphate (R00966, EC 2.4.2.9). Catalysed by uracil phosphoribosyltransferase: J3458_020173 (19244618), FUR1_1 (19250768).
UMP => Uridine. UMP + H2O <=> Uridine + Orthophosphate (R00963, EC 3.1.3.5). Catalysed by 5'/3'-nucleotidase: J3458_014449 (19246794).
Uridine => UMP. ATP + Uridine <=> ADP + UMP (R00964, EC 2.7.1.48). Catalysed by uridine kinase: URK1_1 (19252483).
Uracil <=> Pseudouridine 5'-phosphate. Uracil + D-Ribose 5-phosphate <=> Pseudouridine 5'-phosphate + H2O (R01055, EC 4.2.1.70). Catalysed by pseudouridylate synthase / pseudouridine kinase: J3458_003053 (19248100).
Uridine => UMP. UTP + Uridine <=> UDP + UMP (R00967). Catalysed by uridine kinase: URK1_1.
Uridine => UMP. GTP + Uridine <=> GDP + UMP (R00968, EC 2.7.1.48). Catalysed by uridine kinase: URK1_1.
Uridine => UMP. ITP + Uridine <=> IDP + UMP (R00970). Catalysed by uridine kinase: URK1_1.
Uridine => Uracil. Uridine + H2O <=> Uracil + D-Ribose (R01080, EC 3.2.2.3). Catalysed by uridine nucleosidase: URH1 (19249640).
Uridine => UMP. dGTP + Uridine <=> dGDP + UMP (R01880). Catalysed by uridine kinase: URK1_1.
Uridine => UMP. dTTP + Uridine <=> dTDP + UMP (R02097). Catalysed by uridine kinase: URK1_1.
Uridine => UMP. dCTP + Uridine <=> dCDP + UMP (R02327). Catalysed by uridine kinase: URK1_1.
Uridine => UMP. dUTP + Uridine <=> dUDP + UMP (R02332). Catalysed by uridine kinase: URK1_1.
UDP => UMP. UDP + H2O <=> UMP + Orthophosphate (R00155, EC 3.6.1.5). Catalysed by Golgi apyrase: YND1_1 (19253597).
dUMP => dUDP. ATP + dUMP <=> ADP + dUDP (R02098, EC 2.7.4.9). Catalysed by dTMP kinase: CDC8_2.
dUMP => Deoxyuridine. dUMP + H2O <=> Deoxyuridine + Orthophosphate (R02102, EC 3.1.3.5, 3.1.3.89). Catalysed by 5'/3'-nucleotidase: J3458_014449; 5'-deoxynucleotidase: J3458_019138 (19252140).
dTMP => Thymidine. dTMP + H2O <=> Thymidine + Orthophosphate (R01569, EC 3.1.3.5, 3.1.3.89). Catalysed by 5'/3'-nucleotidase: J3458_014449; 5'-deoxynucleotidase: J3458_019138.
dTDP => dTMP. dTDP + H2O <=> dTMP + Orthophosphate (R02092, EC 3.6.1.5). Catalysed by Golgi apyrase: YND1_1.
dTTP => dTDP. dTTP + H2O <=> dTDP + Orthophosphate (R02095, EC 3.6.1.5). Catalysed by Golgi apyrase: YND1_1.
dTTP => dTMP. dTTP + H2O <=> dTMP + Diphosphate (R11323, EC 3.6.1.-). Catalysed by nucleoside triphosphate pyrophosphatase: J3458_002219 (19249469).
UTP => UDP. UTP + H2O <=> UDP + Orthophosphate (R00159, EC 3.6.1.5). Catalysed by Golgi apyrase: YND1_1.
UTP => UMP. UTP + H2O <=> UMP + Diphosphate (R00662, EC 3.6.1.-). Catalysed by nucleoside triphosphate pyrophosphatase: J3458_002219.
CTP => CMP. CTP + H2O <=> CMP + Diphosphate (R00515, EC 3.6.1.-). Catalysed by nucleoside triphosphate pyrophosphatase: J3458_002219.
Cytidine => CMP. ATP + Cytidine <=> ADP + CMP (R00513, EC 2.7.1.48). Catalysed by uridine kinase: URK1_1.
CMP => Cytidine. CMP + H2O <=> Cytidine + Orthophosphate (R00511, EC 3.1.3.5). Catalysed by 5'/3'-nucleotidase: J3458_014449.
Cytidine => CMP. UTP + Cytidine <=> UDP + CMP (R00516). Catalysed by uridine kinase: URK1_1.
CMP <=> CDP. ATP + CMP <=> ADP + CDP (R00512, EC 2.7.4.14). Catalysed by UMP-CMP kinase: URA6.
CDP => CMP. CDP + H2O <=> CMP + Orthophosphate (R00514, EC 3.6.1.5). Catalysed by Golgi apyrase: YND1_1.
dCMP => dUMP. dCMP + H2O <=> dUMP + Ammonia (R01663, EC 3.5.4.12). Catalysed by dCMP deaminase: DCD1_1 (19246878).
dCMP => Deoxycytidine. dCMP + H2O <=> Deoxycytidine + Orthophosphate (R01664, EC 3.1.3.5, 3.1.3.89). Catalysed by 5'/3'-nucleotidase: J3458_014449; 5'-deoxynucleotidase: J3458_019138.
dCMP <=> dCDP. ATP + dCMP <=> ADP + dCDP (R01665, EC 2.7.4.14). Catalysed by UMP-CMP kinase: URA6.
2'-Deoxy-5-hydroxymethylcytidine-5'-diphosphate => 2'-Deoxy-5-hydroxymethylcytidine-5'-triphosphate. 2'-Deoxy-5-hydroxymethylcytidine-5'-diphosphate + ATP <=> 2'-Deoxy-5-hydroxymethylcytidine-5'-triphosphate + ADP (R00139, EC 2.7.4.6). Catalysed by nucleoside-diphosphate kinase: ndk1_1.
Deoxycytidine => Deoxyuridine. Deoxycytidine + H2O <=> Deoxyuridine + Ammonia (R02485, EC 3.5.4.5). Catalysed by cytidine deaminase: J3458_002966 (19247506).
Cytidine => CMP. GTP + Cytidine <=> GDP + CMP (R00517, EC 2.7.1.48). Catalysed by uridine kinase: URK1_1.
Cytidine => CMP. dATP + Cytidine <=> dADP + CMP (R01548). Catalysed by uridine kinase: URK1_1.
Cytidine => Uridine. Cytidine + H2O <=> Uridine + Ammonia (R01878, EC 3.5.4.5). Catalysed by cytidine deaminase: J3458_002966.
Cytidine => CMP. dGTP + Cytidine <=> dGDP + CMP (R02091). Catalysed by uridine kinase: URK1_1.
Cytidine => CMP. dCTP + Cytidine <=> dCDP + CMP (R02371). Catalysed by uridine kinase: URK1_1.
Cytidine => CMP. dUTP + Cytidine <=> dUDP + CMP (R02372). Catalysed by uridine kinase: URK1_1.
CTP => CDP. CTP + H2O <=> CDP + Orthophosphate (R00569, EC 3.6.1.5). Catalysed by Golgi apyrase: YND1_1.
Pseudouridine => Pseudouridine 5'-phosphate. ATP + Pseudouridine <=> ADP + Pseudouridine 5'-phosphate (R03315, EC 2.7.1.83). Catalysed by pseudouridylate synthase / pseudouridine kinase: J3458_003053.
3'-UMP => Uridine. 3'-UMP + H2O <=> Uridine + Orthophosphate (R01877, EC 3.1.3.6). Catalysed by 5'/3'-nucleotidase: J3458_014449.
3'-CMP => Cytidine. 3'-CMP + H2O <=> Cytidine + Orthophosphate (R02370, EC 3.1.3.6). Catalysed by 5'/3'-nucleotidase: J3458_014449.

## Modules complete in this genome
De novo pyrimidine biosynthesis, glutamine (+ PRPP) => UMP (M00051)
Pyrimidine ribonucleotide biosynthesis, UMP => UDP/UTP,CDP/CTP (M00052)
Deoxyribonucleotide biosynthesis, ADP/GDP/CDP/UDP => dATP/dGTP/dCTP/dUTP (M00053)
